Redox Metabolism in Millisia brevis NBRC 105863
Subsystem of EMBL GEMs Millisia brevis NBRC 105863, a genome-scale metabolic model of Millisia brevis NBRC 105863. It holds 8 reactions and 12 genes.
The model file names no subsystems; reactions are grouped by the subsystem or pathway that their identifiers have in BiGG, VMH, KEGG or MetaCyc, so a group may be only a fragment of its pathway.

- Mycothiol (reduced) + Bimane => 2 H+ + Bimane conjugated mycothiol (mtb) in the cytosol. BMNMSHS, no gene assigned.
- ATP + L-Cysteine + 1D-myo-inositol 2-deoxy-D-glucopyranoside => AMP + 2 H+ + Diphosphate + Cys-1D-myo-inositol 2-deoxy-D-glucopyranoside in the cytosol. Cys-1D-myo-inositol 2-deoxy-D-glucopyranoside synthase, encoded by WP_066904112.1.
- 2 H+ [cytosol] + Menaquinol 8 [cytosol] + 0.5 O2 [cytosol] => H2O [cytosol] + Menaquinone 8 [cytosol] + 2 H+ [extracellular space]. CYTBD2, encoded by WP_066912634.1 and WP_066912636.1 and WP_066912638.1 and WP_066912731.1.
- Formyl-CoA + H2O => Coenzyme A + Formate + H+ in the cytosol. Formyl coa hydrolase (EC 3.1.2.10), encoded by WP_066904242.1.
- Nicotinamide adenine dinucleotide phosphate + 2 Mycothiol (reduced) <=> H+ + Nicotinamide adenine dinucleotide phosphate - reduced + Mycothiol (oxidized - dimer) in the cytosol. MYCTR, encoded by WP_066911931.1.
- Oxidized glutathione + 2 Mycothiol (reduced) <=> 2 Reduced glutathione + Mycothiol (oxidized - dimer) in the cytosol. MYCTR2, encoded by WP_066911931.1.
- Hydrogen peroxide + Methanol => Formaldehyde + 2 H2O in the cytosol. Peroxidase (multiple substrates) (EC 1.11.1.7), encoded by WP_066906433.1.
- Formaldehyde + H2O + Nicotinamide adenine dinucleotide => Formate + 2 H+ + Nicotinamide adenine dinucleotide - reduced in the cytosol. Aldehyde dehydrogenase  formaldehyde  NAD (EC 1.2.1.46), encoded by WP_066902957.1 or WP_066903992.1 or WP_066908535.1 or WP_066913372.1.